L-histidine degradation into L-glutamate in Virgibacillus indicus

Class: Amino-acid degradation. Proteins placed by automatic annotation (unreviewed entries).

Sub-pathway: N-formimidoyl-L-glutamate from L-histidine
Step 1 of 3: histidine ammonia-lyase (EC 4.3.1.3). Genes: hutH (CIL03_18530, A0A265N6J1)
  L-histidine = trans-urocanate + NH4(+) [RHEA:21232]
Step 2 of 3: urocanate hydratase (EC 4.2.1.49). Genes: hutU (CIL03_18535, A0A265N5G6)
  4-imidazolone-5-propanoate = trans-urocanate + H2O [RHEA:13101]
Step 3 of 3: imidazolonepropionase (EC 3.5.2.7). Genes: hutI (CIL03_18540, A0A265N6X4)
  4-imidazolone-5-propanoate + H2O = N-formimidoyl-L-glutamate [RHEA:23660]
